One subsystem of EMBL GEMs Thermus amyloliquefaciens YIM 77409, a genome-scale metabolic model of Thermus amyloliquefaciens YIM 77409: 54 reactions and 40 genes.
The model file names no subsystems; reactions are grouped by the subsystem or pathway that their identifiers have in BiGG, VMH, KEGG or MetaCyc, so a group may be only a fragment of its pathway.

1. 5-dehydro-D-gluconate reductase, EC 1.1.1.69
   5-Dehydro-D-gluconate + H+ + NADPH <=> D-Gluconate + NADP+  (cytosol)
   Genes: WP_038056750.1

2. N-acetyl-D-mannosamine kinase, EC 2.7.1.60
   N-Acetyl-D-mannosamine + ATP => N-Acetyl-D-mannosamine 6-phosphate + ADP + H+  (cytosol)

3. N-acetylmannosamine 6-phosphate epimerase, EC 5.1.3.9
   N-Acetyl-D-mannosamine 6-phosphate <=> N-Acetyl-D-glucosamine 6-phosphate  (cytosol)

4. L-fucose isomerase, EC 5.3.1.3
   D Arabinose <=> D-Ribulose  (cytosol)
   Genes: WP_038055830.1

5. Butyraldehyde:ferredoxin oxidoreductase
   Butanal + H2O + Ferredoxin (oxidized form 4:2) <=> Butyrate (n-C4:0) + 3 H+ + Ferredoxin (reduced form 4:2)  (cytosol)
   Genes: WP_038056808.1

6. 4-methyl-2-oxopentaoate dehydrogenase (ferredoxin)
   4-Methyl-2-oxopentanoate + CoA + Ferredoxin (oxidized form 4:2) <=> CO2 + H+ + Isovaleryl-CoA + Ferredoxin (reduced form 4:2)  (cytosol)

7. 3,5-cyclic-nucleotide phosphodiesterase
   H2O + Cyclic diguanosine monophosphate => H+ + 5-Phosphoguanylyl(3->5)guanosine  (cytosol)
   Genes: WP_038057428.1 or WP_038057430.1 or WP_038058233.1

8. Deoxyribokinase, EC 2.7.1.15
   ATP + Deoxyribose => 2-Deoxy-D-ribose 5-phosphate + ADP + H+  (cytosol)
   Genes: WP_038056004.1

9. Deoxyribose-phosphate aldolase, EC 4.1.2.4
   2-Deoxy-D-ribose 5-phosphate => Acetaldehyde + Glyceraldehyde 3-phosphate  (cytosol)
   Genes: WP_038057279.1

10. Acetaldehyde:ferredoxin oxidoreductase
   Acetaldehyde + H2O + Ferredoxin (oxidized form 4:2) => Acetate + 3 H+ + Ferredoxin (reduced form 4:2)  (cytosol)
   Genes: WP_038056808.1

11. Aldehyde dehydrogenase (acetaldehyde, NAD), EC 1.2.1.5
   Acetaldehyde + H2O + NAD+ => Acetate + 2 H+ + NADH  (cytosol)
   Genes: WP_038056907.1

12. Phosphopentomutase 2 (deoxyribose), EC 5.4.2.7
   2-Deoxy-D-ribose 1-phosphate <=> 2-Deoxy-D-ribose 5-phosphate  (cytosol)
   Genes: WP_038058603.1

13. Formyl-CoA Transferase, EC 2.8.3.16
   Formyl-CoA + Oxalate <=> Formate + Oxalyl-CoA  (cytosol)
   Genes: WP_038058557.1

14. Fructose-1-phosphate kinase, EC 2.7.1.56
   ATP + D-Fructose 1-phosphate => ADP + D-Fructose 1,6-bisphosphate + H+  (cytosol)

15. A-galactosidase (melibiose), EC 3.2.1.22
   H2O + Melibiose => D-Galactose + D-Glucose  (cytosol)
   Genes: WP_038057743.1 or WP_038058459.1

16. Galactokinase, EC 2.7.1.6
   ATP + D-Galactose <=> ADP + Alpha-D-Galactose 1-phosphate + H+  (cytosol)
   Genes: WP_038056819.1

17. Glycerol kinase, EC 2.7.1.30
   ATP + Glycerol => ADP + Glycerol 3-phosphate + H+  (cytosol)
   Genes: WP_038057741.1

18. Glycerol-3-phosphate dehydrogenase (NADP), EC 1.1.1.94
   Glycerol 3-phosphate + NADP+ <=> Dihydroxyacetone phosphate + H+ + NADPH  (cytosol)
   Genes: WP_038055631.1

19. Ketoinositol reductase
   Myo-Inositol + NADP+ <=> H+ + NADPH + 2-Inosose  (cytosol)

20. B-galactosidase, EC 3.2.1.23
   H2O + Lactose => D-Galactose + D-Glucose  (cytosol)
   Genes: WP_038057744.1

21. 2-methylcitrate dehydratase, EC 4.2.1.79
   2-Methylcitrate => Cis-2-Methylaconitate + H2O  (cytosol)

22. 2-methylisocitrate dehydratase, EC 4.2.1.99
   Cis-2-Methylaconitate + H2O <=> Methylisocitrate  (cytosol)
   Genes: WP_038056397.1

23. Methylmalonyl-CoA mutase, EC 5.4.99.2
   Succinyl-CoA => (R)-Methylmalonyl-CoA  (cytosol)
   Genes: WP_038056208.1 and WP_038056467.1

24. Methylmalonyl-CoA epimerase, EC 5.1.99.1
   (R)-Methylmalonyl-CoA <=> (S)-Methylmalonyl-CoA  (cytosol)
   Genes: WP_038056429.1 or WP_038058371.1

25. Methylmalonyl-CoA decarboxylase, EC 4.1.1.9
   H+ + (S)-Methylmalonyl-CoA => CO2 + Propanoyl-CoA  (cytosol)

26. Maltose trehalose isomerase, EC 5.4.99.16
   Trehalose <=> Maltose  (cytosol)
   Genes: WP_038059072.1

27. Amylomaltase (maltotriose), EC 2.4.1.25
   Maltose + Maltotriose => D-Glucose + Maltotetraose  (cytosol)
   Genes: WP_038056303.1

28. Amylomaltase (maltotetraose), EC 2.4.1.25
   Maltose + Maltotetraose => D-Glucose + Maltopentaose  (cytosol)
   Genes: WP_038056303.1

29. Amylomaltase (maltopentaose), EC 2.4.1.25
   Maltose + Maltopentaose => D-Glucose + Maltohexaose  (cytosol)
   Genes: WP_038056303.1

30. Amylomaltase (maltohexaose), EC 2.4.1.25
   Maltose + Maltohexaose => D-Glucose + Maltoheptaose  (cytosol)
   Genes: WP_038056303.1

31. Maltodextrin glucosidase (maltoheptaose), EC 3.2.1.20
   H2O + Maltoheptaose => D-Glucose + Maltohexaose  (cytosol)
   Genes: WP_038057789.1 or WP_038058459.1

32. Maltodextrin glucosidase (maltohexaose), EC 3.2.1.20
   H2O + Maltohexaose => D-Glucose + Maltopentaose  (cytosol)
   Genes: WP_038057789.1 or WP_038058459.1

33. Maltodextrin glucosidase (maltopentaose), EC 3.2.1.74
   H2O + Maltopentaose => D-Glucose + Maltotetraose  (cytosol)
   Genes: WP_038057789.1 or WP_038058459.1

34. Maltodextrin glucosidase (maltotetraose)
   H2O + Maltotetraose => D-Glucose + Maltotriose  (cytosol)
   Genes: WP_038057789.1 or WP_038058459.1

35. Maltodextrin glucosidase (maltotriose), EC 3.2.1.20
   H2O + Maltotriose => D-Glucose + Maltose  (cytosol)
   Genes: WP_038057789.1 or WP_038058459.1

36. Phenylacetate-CoA ligase, EC 6.2.1.30
   ATP + CoA + Phenylacetic acid => AMP + Phenylacetyl-CoA + Diphosphate  (cytosol)
   Genes: WP_038056006.1 or WP_038056651.1

37. Phosphoglycolate phosphatase, EC 3.1.3.18
   2-Phosphoglycolate + H2O => Glycolate + Phosphate  (cytosol)
   Genes: WP_038055695.1 or WP_038058214.1 or WP_038058247.1

38. Glycolate oxidase
   Glycolate + Ubiquinone-8 => Glyoxylate + Ubiquinol-8  (cytosol)
   Genes: WP_038055862.1 and WP_038055864.1

39. Glycolate oxidase
   Glycolate + Menaquinone 8 => Glyoxylate + Menaquinol 8  (cytosol)
   Genes: WP_038055862.1 and WP_038055864.1

40. Glycolate oxidase
   2-Demethylmenaquinone 8 + Glycolate => 2-Demethylmenaquinol 8 + Glyoxylate  (cytosol)
   Genes: WP_038055862.1 and WP_038055864.1

41. Phosphoglucomutase, EC 5.4.2.5
   D-Glucose 1-phosphate <=> D-Glucose 6-phosphate  (cytosol)
   Genes: WP_038055695.1 or WP_038055890.1 or WP_038056494.1 or WP_051946701.1

42. Alpha,alpha-trehalose-phosphate synthase (UDP-forming), EC 2.4.1.15
   D-Glucose 6-phosphate + UDPglucose => H+ + Alpha,alpha'-Trehalose 6-phosphate + UDP  (cytosol)

43. Trehalose-6-phosphate hydrolase, EC 3.2.1.93
   H2O + Alpha,alpha'-Trehalose 6-phosphate => D-Glucose 6-phosphate + D-Glucose  (cytosol)
   Genes: WP_038057789.1

44. Phosphomannomutase, EC 5.4.2.8
   D-Mannose 1-phosphate <=> D-Mannose 6-phosphate  (cytosol)
   Genes: WP_038055890.1

45. Mannose-6-phosphate isomerase, EC 5.3.1.8
   D-Mannose 6-phosphate <=> D-Fructose 6-phosphate  (cytosol)
   Genes: WP_038059094.1

46. Propanal:ferredoxin oxidoreductase
   H2O + Propanal + Ferredoxin (oxidized form 4:2) => 3 H+ + Propionate (n-C3:0) + Ferredoxin (reduced form 4:2)  (cytosol)
   Genes: WP_038056808.1

47. Acetate-CoA ligase (ADP-forming), EC 6.2.1.13
   ATP + CoA + Propionate (n-C3:0) => ADP + Phosphate + Propanoyl-CoA  (cytosol)
   Genes: WP_038056372.1

48. Phosphopentomutase, EC 5.4.2, 5.4.2.2, 5.4.2.7
   Alpha-D-Ribose 1-phosphate <=> Alpha-D-Ribose 5-phosphate  (cytosol)
   Genes: WP_038055890.1 or WP_038058603.1

49. Sucrose hydrolyzing enzyme, EC 3.2.1.48
   H2O + Sucrose => D-Fructose + D-Glucose  (cytosol)
   Genes: WP_038057789.1

50. Hexokinase (D-fructose:ATP), EC 2.7.1.4
   ATP + D-Fructose => ADP + D-Fructose 6-phosphate + H+  (cytosol)
   Genes: WP_038055125.1

51. Tartronate semialdehyde reductase, EC 1.1.1.60
   2-Hydroxy-3-oxopropanoate + H+ + NADH <=> (R)-Glycerate + NAD+  (cytosol)
   Genes: WP_038055394.1

52. UDPglucose 4-epimerase, EC 5.1.3.2
   UDPglucose <=> UDPgalactose  (cytosol)
   Genes: WP_038056530.1

53. Uridine hydrolase, EC 3.2.2.3
   H2O + Uridine => D-Ribose + Uracil  (cytosol)

54. Ribokinase, EC 2.7.1.15
   ATP + D-Ribose => ADP + H+ + Alpha-D-Ribose 5-phosphate  (cytosol)
   Genes: WP_038056004.1

Subsystem: Alternate Carbon Metabolism